# Clade-specific metabolism > Brassicaceae > glucosinolate biosynthesis > methylthioalkylmalate dehydrogenase (IPMDH)

Organism: Panicum hallii
Source: MapMan bin assignment (PLAZA 5.0)

Genes assigned to this bin (1):
- Pahal.7G345900

Identifier: 30.1.1.4
Parent bin: Clade-specific metabolism > Brassicaceae > glucosinolate biosynthesis
